Organism: Musa acuminata
Source: MapMan bin assignment (PLAZA 5.0)

Genes assigned to this bin (2):
- Ma10_g22610
- Ma07_g15040

MapMan bin: Vesicle trafficking > post-Golgi trafficking > clathrin coated vesicle (CCV) machinery > AP-3 cargo adaptor complex > large subunit beta (AP3B)
Identifier: 22.3.1.4.2
Parent bin: Vesicle trafficking > post-Golgi trafficking > clathrin coated vesicle (CCV) machinery > AP-3 cargo adaptor complex
